Organism: Schrenkiella parvula
Source: MapMan bin assignment (PLAZA 5.0)

Genes assigned to this bin (2):
- Sp2g12130
- Sp7g16790

MapMan bin: RNA processing > RNA 3'-end processing > mRNA polyadenylation > Cleavage and Polyadenylation Specificity Factor (CPSF) complex > ubiquitin ligase component PQT3/MPE1
Identifier: 16.3.1.2.8
Parent bin: RNA processing > RNA 3'-end processing > mRNA polyadenylation > Cleavage and Polyadenylation Specificity Factor (CPSF) complex
